One subsystem of EMBL GEMs Desulfatitalea tepidiphila S28bF, a genome-scale metabolic model of Desulfatitalea tepidiphila S28bF: 3 reactions and 4 genes.
The model file names no subsystems; reactions are grouped by the subsystem or pathway that their identifiers have in BiGG, VMH, KEGG or MetaCyc, so a group may be only a fragment of its pathway.

- DCMP + H+ + H2O <-> DUMP + Ammonium in the cytosol. DCMP deaminase (EC 3.5.4.12), encoded by WP_054029231.1.
- H2O + UTP -> H+ + Phosphate + UDP in the cytosol. Nucleoside-triphosphatase (UTP) (EC 3.6.1.5), encoded by WP_054031025.1 or WP_083453377.1.
- H+ + IDP + Phosphoenolpyruvate -> ITP + Pyruvate in the cytosol. Pyruvate kinase(5) (EC 2.7.1.40), encoded by WP_054031733.1.

Subsystem: Pyrimidine metabolism